# Solute transport > channels > MCU calcium uniporter complex > regulator component MICU

Organism: Citrus clementina
Source: MapMan bin assignment (PLAZA 5.0)

Genes assigned to this bin (2):
- LOC18053989 (calcium uptake protein, mitochondrial)
- LOC18053781 (calcium uptake protein, mitochondrial)

Identifier: 24.3.15.2
Parent bin: Solute transport > channels > MCU calcium uniporter complex
